Polypeptide chain elongation in Acinetobacter haemolyticus CIP 64.3 = MTCC 9819

Class: Protein biosynthesis. Proteins placed by automatic annotation (unreviewed entries).

Other members. Genes: efp (F927_03332, N9EYI6)
